RNA processing > messenger ribonucleoparticle (mRNP) export > TREX/THO mRNP trafficking complex > THO subcomplex > component THOC6
Solanum lycopersicum, MapMan bin assignment (PLAZA 5.0)

Identifier: 16.10.1.1.5
Parent bin: RNA processing > messenger ribonucleoparticle (mRNP) export > TREX/THO mRNP trafficking complex > THO subcomplex

Genes assigned to this bin (1):
- Solyc07g040780.4
